Organism: Thiohalomonas denitrificans. Proteins placed by automatic annotation (unreviewed entries).

Sub-pathway: heme O from protoheme
Step 1 of 1: heme o synthase (EC 2.5.1.141). Genes: cyoE (SAMN03097708_00956, A0A1G5PVI1)
  heme b + (2E,6E)-farnesyl diphosphate + H2O = Fe(II)-heme o + diphosphate [RHEA:28070]

Pathway: heme O biosynthesis (porphyrin-containing compound metabolism) in Thiohalomonas denitrificans.
